N-acetylmuramate degradation in Catellatospora citrea

Class: Amino-sugar metabolism. Proteins placed by automatic annotation (unreviewed entries).

Member: N-acetylmuramic acid 6-phosphate etherase (EC 4.2.1.126). Genes: murQ (Cci01nite_43570, A0A8J3KI13)
  N-acetyl-D-muramate 6-phosphate + H2O = N-acetyl-D-glucosamine 6-phosphate + (R)-lactate [RHEA:26410]
